Lactose degradation in Enterococcus asini ATCC 700915

Class: Carbohydrate metabolism. Proteins placed by automatic annotation (unreviewed entries).

Sub-pathway: D-galactose 6-phosphate and beta-D-glucose from lactose 6-phosphate
Step 1 of 1: 6-phospho-beta-galactosidase (EC 3.2.1.85). Genes: UAS_01741 (R2PRY8)
  a 6-phospho-beta-D-galactoside + H2O = D-galactose 6-phosphate + an alcohol [RHEA:24568]
